Organism: Fragaria vesca

Inferred computationally, by protein orthology, from the curated rice pathway; names of forms and residue numbers follow that pathway's proteins.

Steps in order:

Step 1. geranylgeranyl diphosphate->syn-copalyl diphosphate
Reaction: geranylgeranyl diphosphate => syn-copalyl diphosphate
Compartment: plastid stroma
Catalysed by: Homologues of ent-kaurene synthase (LOC_OS04G09900.1)
Where:
  geranylgeranyl diphosphate = 2-trans,6-trans,10-trans-geranylgeranyl diphosphate
  syn-copalyl diphosphate = 5alpha,9beta,10alpha-labda-8(20),13-dien-15-yl diphosphate
  Homologues of ent-kaurene synthase (LOC_OS04G09900.1) = any of mrna27799.1-v1.0-hybrid, mrna19701.1-v1.0-hybrid, mrna20288.1-v1.0-hybrid, mrna27801.1-v1.0-hybrid, mrna20295.1-v1.0-hybrid
Leads to: step 2

Step 2. syn-copalyl diphosphate->9beta-pimara-7,15-diene
Reaction: syn-copalyl diphosphate => 9beta-pimara-7,15-diene
Compartment: plastid stroma
Catalysed by: Homologues of ent-sandaracopimaradiene synthase (LOC_OS12G30824.1)
Where:
  Homologues of ent-sandaracopimaradiene synthase (LOC_OS12G30824.1) = any of mrna19699.1-v1.0-hybrid, mrna19690.1-v1.0-hybrid
Leads to: step 3

Step 3. 9beta-pimara-7,15-diene->3beta-Hydroxy-9beta-pimara-7,15-diene-19,6beta-olide
Reaction: 9beta-pimara-7,15-diene => 3beta-Hydroxy-9beta-pimara-7,15-diene-19,6beta-olide
Compartment: plastid stroma
Catalysed by: Homologues of cytochrome P450 (LOC_OS04G10160.1), aromatase activity (EC 1.14.14.14)
Where:
  Homologues of cytochrome P450 (LOC_OS04G10160.1) = any of mrna18931.1-v1.0-hybrid, mrna18898.1-v1.0-hybrid, mrna09985.1-v1.0-hybrid, mrna22708.1-v1.0-hybrid, mrna34411.1-v1.0-hybrid, mrna19401.1-v1.0-hybrid, mrna34743.1-v1.0-hybrid, mrna26425.1-v1.0-hybrid, mrna34742.1-v1.0-hybrid, mrna34741.1-v1.0-hybrid, mrna34740.1-v1.0-hybrid, mrna05008.1-v1.0-hybrid, mrna26499.1-v1.0-hybrid, mrna09987.1-v1.0-hybrid, mrna05317.1-v1.0-hybrid, mrna22707.1-v1.0-hybrid, mrna34987.1-v1.0-hybrid, mrna34810.1-v1.0-hybrid, mrna18932.1-v1.0-hybrid, mrna34811.1-v1.0-hybrid, mrna26320.1-v1.0-hybrid, mrna34739.1-v1.0-hybrid, mrna17781.1-v1.0-hybrid
Leads to: step 4

Step 4. 3beta-Hydroxy-9beta-pimara-7,15-diene-19,6beta-olide->momilactone A
Reaction: 3beta-Hydroxy-9beta-pimara-7,15-diene-19,6beta-olide => momilactone A
Compartment: plastid stroma
Catalysed by: mrna15341.1-v1.0-hybrid

Participating genes (31): mrna05008.1-v1.0-hybrid, mrna05317.1-v1.0-hybrid, mrna09985.1-v1.0-hybrid, mrna09987.1-v1.0-hybrid, mrna15341.1-v1.0-hybrid, mrna17781.1-v1.0-hybrid, mrna18898.1-v1.0-hybrid, mrna18931.1-v1.0-hybrid, mrna18932.1-v1.0-hybrid, mrna19401.1-v1.0-hybrid, mrna19690.1-v1.0-hybrid, mrna19699.1-v1.0-hybrid, mrna19701.1-v1.0-hybrid, mrna20288.1-v1.0-hybrid, mrna20295.1-v1.0-hybrid, mrna22707.1-v1.0-hybrid, mrna22708.1-v1.0-hybrid, mrna26320.1-v1.0-hybrid, mrna26425.1-v1.0-hybrid, mrna26499.1-v1.0-hybrid, mrna27799.1-v1.0-hybrid, mrna27801.1-v1.0-hybrid, mrna34411.1-v1.0-hybrid, mrna34739.1-v1.0-hybrid, mrna34740.1-v1.0-hybrid, mrna34741.1-v1.0-hybrid, mrna34742.1-v1.0-hybrid, mrna34743.1-v1.0-hybrid, mrna34810.1-v1.0-hybrid, mrna34811.1-v1.0-hybrid, mrna34987.1-v1.0-hybrid

Pathway: Momilactone biosynthesis
Plant Reactome R-FVE-1119308; GO: diterpene phytoalexin biosynthetic process (GO:0051502)

Part of: Secondary metabolism